Pathway: Biotin metabolism - Aerococcus urinaeequi
KEGG pathway aui00780
Organism: Aerococcus urinaeequi (Prokaryotes > Bacteria > Bacilli > Aerococcus)
Projected from a reference pathway through KEGG orthologs, so not all of it need apply to this organism.
Class: Metabolism > Metabolism of cofactors and vitamins

Biotin (vitamin H or vitamin B7) is the essential cofactor of biotin-dependent carboxylases, such as pyruvate carboxylase and acetyl-CoA carboxylase. Mammals cannot synthesize biotin, while in bacteria, fungi, and plants it is synthesized from pimelate thioester through different pathways. In E. coli and many organisms, pimelate thioester is derived from malonyl-ACP. The pathway starts with the methylation to malonyl-ACP methyl ester, followed by the fatty acid chain elongation cycle to form pimeloyl-ACP methyl ester, which is then demethylated to form pimeloyl-ACP. Pimeloyl-ACP is converted to biotin through the final four steps in the biotin bicyclic ring assembly, which are conserved among biotin-producing organisms. In B. subtilis, biotin is derived from pimeloyl-ACP formed by oxidative cleavage of long-chain acyl-ACPs. Some bacteria synthesize biotin from pimeloyl-CoA derived from pimelate. Biotin is covalently attached to biotin-dependent carboxylase by biotin protein ligase, also known as holocarboxylase synthase in mammals, to form an active holocarboxylase. After degradation of the biotinylated carboxylase into biocytin, it is further degraded by biotinidase to release free biotin, which is recycled in holocarboxylase synthesis. Biotin is catabolized by beta-oxidation of the valeric acid side chain or oxidation of sulfur in the heterocyclic ring.

## Pimeloyl-ACP biosynthesis, BioC-BioH pathway, malonyl-ACP => pimeloyl-ACP (module M00572, partly present)
Step 1: Malonyl-[acyl-carrier protein] => Malonyl-[acp] methyl ester. Reaction R09543. No gene is listed for this step.
Step 2: Malonyl-[acp] methyl ester => 3-Ketoglutaryl-[acp] methyl ester. Malonyl-[acp] methyl ester + Malonyl-[acyl-carrier protein] <=> 3-Ketoglutaryl-[acp] methyl ester + CO2 + Acyl-carrier protein (R10115, EC 2.3.1.179). Catalysed by 3-oxoacyl-[acyl-carrier-protein] synthase II: APT62_05265.
Step 3: 3-Ketoglutaryl-[acp] methyl ester => 3-Hydroxyglutaryl-[acp] methyl ester. 3-Ketoglutaryl-[acp] methyl ester + NADPH + H+ <=> 3-Hydroxyglutaryl-[acp] methyl ester + NADP+ (R10116, EC 1.1.1.100). Catalysed by 3-oxoacyl-[acyl-carrier protein] reductase: APT62_00550, APT62_05270, APT62_07730.
Step 4: 3-Hydroxyglutaryl-[acp] methyl ester => Enoylglutaryl-[acp] methyl ester. 3-Hydroxyglutaryl-[acp] methyl ester <=> Enoylglutaryl-[acp] methyl ester + H2O (R10117, EC 4.2.1.59). Catalysed by 3-hydroxyacyl-[acyl-carrier-protein] dehydratase: APT62_05255.
Step 5: Enoylglutaryl-[acp] methyl ester => Glutaryl-[acp] methyl ester. Reaction R10118. No gene is listed for this step.
Step 6: Glutaryl-[acp] methyl ester => 3-Ketopimeloyl-[acp] methyl ester. Glutaryl-[acp] methyl ester + Malonyl-[acyl-carrier protein] <=> 3-Ketopimeloyl-[acp] methyl ester + CO2 + Acyl-carrier protein (R10119, EC 2.3.1.179). Catalysed by 3-oxoacyl-[acyl-carrier-protein] synthase II: APT62_05265.
Step 7: 3-Ketopimeloyl-[acp] methyl ester => 3-Hydroxypimeloyl-[acp] methyl ester. 3-Ketopimeloyl-[acp] methyl ester + NADPH + H+ <=> 3-Hydroxypimeloyl-[acp] methyl ester + NADP+ (R10120, EC 1.1.1.100). Catalysed by 3-oxoacyl-[acyl-carrier protein] reductase: APT62_00550, APT62_05270, APT62_07730.
Step 8: 3-Hydroxypimeloyl-[acp] methyl ester => Enoylpimeloyl-[acp] methyl ester. 3-Hydroxypimeloyl-[acp] methyl ester <=> Enoylpimeloyl-[acp] methyl ester + H2O (R10121, EC 4.2.1.59). Catalysed by 3-hydroxyacyl-[acyl-carrier-protein] dehydratase: APT62_05255.
Step 9: Enoylpimeloyl-[acp] methyl ester => Pimeloyl-[acyl-carrier protein] methyl ester. Reaction R10122. No gene is listed for this step.
Step 10: Pimeloyl-[acyl-carrier protein] methyl ester => Pimeloyl-[acyl-carrier protein]. Reaction R09725. No gene is listed for this step.

## Further reactions
  Biotin => Biotinyl-5'-AMP. ATP + Biotin <=> Diphosphate + Biotinyl-5'-AMP (R01074, EC 6.3.4.15). Catalysed by BirA family transcriptional regulator, biotin operon repressor / biotin---[acetyl-CoA-carboxylase] ligase: APT62_08810.
  Biotinyl-5'-AMP => Holo-[carboxylase]. Biotinyl-5'-AMP + Apo-[carboxylase] <=> AMP + Holo-[carboxylase] (R05145, EC 6.3.4.15). Catalysed by BirA family transcriptional regulator, biotin operon repressor / biotin---[acetyl-CoA-carboxylase] ligase: APT62_08810.
